Lipoprotein biosynthesis (diacylglyceryl transfer) in Arcobacter caeni

Class: Protein modification. Proteins placed by automatic annotation (unreviewed entries).

Member: phosphatidylglycerol--prolipoprotein diacylglyceryl transferase (EC 2.5.1.145). Genes: lgt (B0174_04645, A0A363D1B7)
  L-cysteinyl-[prolipoprotein] + a 1,2-diacyl-sn-glycero-3-phospho-(1'-sn-glycerol) = an S-1,2-diacyl-sn-glyceryl-L-cysteinyl-[prolipoprotein] + sn-glycerol 1-phosphate + H(+) [RHEA:56712]
